Organism: Bathymodiolus thermophilus thioautotrophic gill symbiont. Proteins placed by automatic annotation (unreviewed entries).

Sub-pathway: D-glycero-alpha-D-manno-heptose 7-phosphate and D-glycero-beta-D-manno-heptose 7-phosphate from sedoheptulose 7-phosphate
Step 1 of 1: D-sedoheptulose-7-phosphate isomerase (EC 5.3.1.28). Genes: gmhA (THERMOS_827, A0A8H8XC96)
  2 D-sedoheptulose 7-phosphate = D-glycero-alpha-D-manno-heptose 7-phosphate + D-glycero-beta-D-manno-heptose 7-phosphate [RHEA:27489]

Pathway: D-glycero-D-manno-heptose 7-phosphate biosynthesis (carbohydrate biosynthesis) in Bathymodiolus thermophilus thioautotrophic gill symbiont.
